Chloroalkane and chloroalkene degradation in unclassified Lachnospiraceae (metagenomic species pangenome msp_1077)
Subsystem of Gut microbiome atlas model msp_1077, a genome-scale metabolic model of unclassified Lachnospiraceae (metagenomic species pangenome msp_1077). It holds 3 reactions.
The model file names no subsystems; reactions are grouped by the subsystem or pathway that their identifiers have in BiGG, VMH, KEGG or MetaCyc, so a group may be only a fragment of its pathway.

reaction | equation | compartment | EC | gene rule | PMID
rxn03552 | H2O + 3-Chloroallyl aldehyde → 3 H+ + trans-3-Chloroacrylic acid | cytosol | 1.2.1.3 | - | -
Chloroacetaldehyde:NAD+ oxidoreductase | H2O + NAD + 2-Chloroethanal → NADH + 2 H+ + Chloroacetic acid | cytosol | 1.2.1.3 | - | -
rxn06890 | H2O + cis-3-Chloroallyl aldehyde → 3 H+ + cis-3-Chloroacrylic acid | cytosol | 1.2.1.3 | - | -